Nitrate reduction (assimilation) in Amycolatopsis thermoflava

Class: Nitrogen metabolism. Proteins placed by automatic annotation (unreviewed entries).

Member: assimilatory sulfite reductase (ferredoxin) (EC 1.8.7.1). Genes: EDD35_2375 (A0A3N2GTT3)
  hydrogen sulfide + 6 oxidized [2Fe-2S]-[ferredoxin] + 3 H2O = sulfite + 6 reduced [2Fe-2S]-[ferredoxin] + 7 H(+) [RHEA:23132]
